Burkholderia pseudomallei NAU20B-16

Carbohydrate-active enzymes of this genome, by CAZy family (locus or protein name [GenBank protein]).
Taxonomy ID: 1249476
Lineage: cellular organisms; Bacteria; Pseudomonadati; Pseudomonadota; Betaproteobacteria; Burkholderiales; Burkholderiaceae; Burkholderia; pseudomallei group; Burkholderia pseudomallei
Glycoside Hydrolases (GH) in 39 proteins; GlycosylTransferases (GT) in 72 proteins; Carbohydrate Esterases (CE) in 4 proteins; Auxiliary Activitys (AA) in 4 proteins; Carbohydrate-Binding Modules (CBM) in 13 proteins

GH2 (1): BBS_882 [AHE34405.1]
GH3 (3): BBS_3495 [AHE33104.1]; BBS_2492 [AHE33220.1]; BBS_4443 [AHE35750.1]
GH8 (1): BBS_4522 (BcsZ) [AHE35998.1]
GH13 (2): BBS_24 (TreY) [AHE33789.1]; BBS_19 (TreS) [AHE34373.1]
GH15 (1): BBS_402 [AHE33578.1]
GH15+CBM20 (1): BBS_6032 (CgA) [AHE37024.1]
GH18+CBM5+CBM5 (1): BBS_3233 [AHE34741.1]
GH20 (1): BBS_973 (ChB) [AHE32355.1]
GH23 (3): BBS_4581 [AHE36366.1]; BBS_1234 [AHE32031.1]; BBS_2294 [AHE33805.1]
GH23+CBM50+CBM50 (1): BBS_163 [AHE32547.1]
GH24 (1): BBS_67 [AHE32779.1]
GH32 (1): BBS_5611 [AHE37284.1]
GH36 (1): BBS_3999 (fragment) [AHE35481.1]
GH37 (1): BBS_5481 [AHE35408.1]
GH39 (2): BBS_3434 [AHE32819.1]; BBS_4107 [AHE35695.1]
GH68 (1): BBS_5610 (LsdA) [AHE35338.1]
GH73 (2): BBS_1218 (FlgJ) [AHE32938.1]; BBS_6070 [AHE36007.1]
GH77 (1): BBS_23 (MalQ) [AHE33174.1]
GH79 (1): BBS_14 [AHE35274.1]
GH92 (1): BBS_6016 [AHE36166.1]
GH102 (1): BBS_1858 [AHE34122.1]
GH103 (1): BBS_2407 (MltB) [AHE35148.1]
GH176 (1): BBS_5518 [AHE35707.1]
GHnc (4): BBS_1465 [AHE34842.1]; BBS_5382 [AHE35323.1]; BBS_1623 (RlpA) [AHE32003.1]; BBS_2911 [AHE32975.1]
GHnc+GH13 (1): BBS_18 [AHE34349.1]
GT1 (1): BBS_4756 [AHE36785.1]
GT2 (18): BBS_4527 (BcsA) [AHE37242.1]; BBS_3813 [AHE35417.1]; BBS_3808 [AHE36001.1]; BBS_5733 [AHE36951.1]; BBS_4758 [AHE35544.1]; BBS_2248 [AHE35256.1]; BBS_2949 (ArnC) [AHE34878.1]; BBS_2245 [AHE33312.1]; BBS_4064 [AHE37102.1]; BBS_2246 [AHE32166.1]; BBS_383 [AHE33603.1]; BBS_2724 [AHE34325.1]; BBS_5416 [AHE35915.1]; BBS_3900 [AHE36121.1]; BBS_2255 [AHE32134.1]; BBS_3884 [AHE36665.1]; BBS_5729 [AHE37137.1]; BBS_4259 [AHE36863.1]
GT2+GT2 (1): BBS_2247 [AHE33437.1]
GT4 (17): BBS_3817 [AHE36269.1]; BBS_333 [AHE33404.1]; BBS_388 [AHE33203.1]; BBS_886 [AHE35135.1]; BBS_1587 [AHE32455.1]; BBS_4262 [AHE37257.1]; BBS_4263 [AHE37441.1]; BBS_873 [AHE34275.1]; BBS_2511 [AHE33605.1]; BBS_2921 [AHE34179.1]; BBS_2147 [AHE35127.1]; BBS_385 [AHE33411.1]; BBS_3810 [AHE36660.1]; BBS_889 [AHE32679.1]; BBS_2116 (fragment) [AHE32921.1]; BBS_2254 [AHE33736.1]; BBS_2110 (fragment) [AHE34296.1]
GT4+GT4 (1): BBS_4415 [AHE35537.1]
GT9 (7): BBS_2258 (RfaC) [AHE31875.1]; BBS_724 (RfaF) [AHE32996.1]; BBS_2335 (RfaC) [AHE33981.1]; BBS_384 (fragment) [AHE31830.1]; BBS_387 [AHE34217.1]; BBS_3809 [AHE36483.1]; BBS_3806 [AHE37439.1]
GT19 (1): BBS_2799 (LpxB) [AHE33483.1]
GT20 (2): BBS_468 (OtsA) [AHE34155.1]; BBS_2509 (OtsA) [AHE35090.1]
GT21 (2): BBS_2521 [AHE32480.1]; BBS_1203 [AHE32161.1]
GT28 (1): BBS_1886 (MurG) [AHE31944.1]
GT30 (1): BBS_2260 [AHE34725.1]
GT41 (1): BBS_1577 [AHE34800.1]
GT51 (6): BBS_3753 [AHE37356.1]; BBS_5933 [AHE35569.1]; BBS_1726 [AHE34711.1]; BBS_2842 [AHE31948.1]; BBS_5279 [AHE35729.1]; BBS_1940 (MtgA) [AHE32288.1]
GT60 (1): BBS_3592 [AHE35594.1]
GT83 (1): BBS_2952 [AHE33517.1]
GT104 (1): BBS_2495 [AHE32498.1]
GT107+GT107 (1): BBS_2109 (fragment) [AHE32077.1]
GT112 (1): BBS_4611 (TibC) [AHE37210.1]
GT119 (2): BBS_1885 (FtsW) [AHE33292.1]; BBS_1317 (MrdB) [AHE32016.1]
GT121 (1): BBS_386 [AHE34331.1]
GTnc (3): BBS_4260 [AHE37429.1]; BBS_5731 (fragment) [AHE35304.1]; BBS_2146 [AHE32392.1]
GTnc+GT25 (1): BBS_3578 [AHE37400.1]
CE4 (1): BBS_2827 [AHE34949.1]
CE9 (1): BBS_977 (NagA) [AHE34778.1]
CE11 (2): BBS_2132 [AHE32273.1]; BBS_1893 (LpxC) [AHE34085.1]
AA10 (2): BBS_1560 [AHE34058.1]; BBS_5664 [AHE35282.1]
CBM13+CBM13+AA5 (2): BBS_4450 [AHE37232.1]; BBS_3543 (fragment) [AHE34845.1]
CBM48+GH13 (3): BBS_21 (GlgX) [AHE33341.1]; BBS_20 (GlgB) [AHE32082.1]; BBS_22 (TreZ) [AHE32334.1]
CBM50 (5): BBS_4348 [AHE35601.1]; BBS_2926 [AHE33782.1]; BBS_5147 [AHE37328.1]; BBS_49 [AHE33114.1]; BBS_2981 [AHE34472.1]